Pathway: SNARE interactions in vesicular transport - Bombus terrestris (buff-tailed bumblebee)
KEGG pathway bter04130
Organism: Bombus terrestris (buff-tailed bumblebee) (Eukaryotes > Animals > Insects > Hymenoptera)
Genes are placed on KEGG's reference pathway by orthology. The organism may not use every step.
Class: Genetic Information Processing > Folding, sorting and degradation

Interactions and regulation (reference wiring, genes placed by orthology)
Key: -> activation, -| inhibition, => induced expression, =| repressed expression, --- binding, -+- dissociation, ..> indirect effect, -/- lost interaction, ... state change.
nSyb/Syb -> 100643945 [STX1A]/100646285 [STX1A]
100643993 [VAMP4] -> 100643945 [STX1A]/100646285 [STX1A]
100643993 [VAMP4] -> the complex of Syx16 + 105665957 [STX6] + Vti1a/Vti1b
Ykt6 -> the complex of Vti1a/Vti1b + Syx8 + Syx7
Bet1 -> the complex of Sec22 + Membrin + Syx5
Sec22 -> the complex of Sec20 + Use1 + Syx18

Genes
100643945: syntaxin-1A isoform X3 [K04560]
100646285: syntaxin [K04560]
Syx7 (100648943): syntaxin-7 [K08488]
Syx16 (100645672): syntaxin-16 [K08489]
Syx5 (100651759): syntaxin-5 [K08490]
Syx17 (100650645): syntaxin-17 [K08491]
Syx18 (100643820): syntaxin-18 [K08492]
Vti1a (100644075): vesicle transport through interaction with t-SNAREs homolog 1A isoform X4 [K08493]
Vti1b (100649240): vesicle transport through interaction with t-SNAREs homolog 1B [K08493]
Gos28 (100649214): Golgi SNAP receptor complex member 1 isoform X2 [K08495]
Membrin (100645382): Golgi SNAP receptor complex member 2 [K08496]
Sec20 (100646937): vesicle transport protein SEC20 [K08497]
105665957: syntaxin-6 isoform X1 [K08498]
Syx8 (100643337): syntaxin-8 [K08501]
Bet1 (100650235): BET1 homolog [K08504]
Use1 (100649238): vesicle transport protein USE1 isoform X1 [K08507]
Snap29 (100645735): synaptosomal-associated protein 29 [K08509]
nSyb (100645346): vesicle-associated membrane protein 2 isoform X1 [K13504]
Syb (100645574): synaptobrevin-1 [K13504]
100643993: vesicle-associated membrane protein 4 isoform X1 [K08513]
Vamp7 (100649082): vesicle-associated membrane protein 7 [K08515]
100643037: uncharacterized protein LOC100643037 [K08515]
Ykt6 (100644544): synaptobrevin homolog YKT6 [K08516]
Sec22 (100649616): vesicle-trafficking protein SEC22b-B [K08517]
